MapMan bin: Protein homeostasis > protein quality control > ER Quality Control (ERQC) machinery > BiP chaperone system > ERdj3B-BiP-SDF2 chaperone complex > chaperone component BiP
Species: Chara braunii
Database: MapMan bin assignment (PLAZA 5.0)
Identifier: 19.1.1.2.1.1
Parent bin: Protein homeostasis > protein quality control > ER Quality Control (ERQC) machinery > BiP chaperone system > ERdj3B-BiP-SDF2 chaperone complex

Genes assigned to this bin (1):
- CBR_g16801
